Pathway: Glycosaminoglycan biosynthesis - keratan sulfate - Falco peregrinus (peregrine falcon)
KEGG pathway fpg00533
Organism: Falco peregrinus (peregrine falcon) (Eukaryotes > Animals > Birds > Falconiformes)
Genes are placed on KEGG's reference pathway by orthology. The organism may not use every step.
Class: Metabolism > Glycan biosynthesis and metabolism

Keratan sulfate (KS) is a glycosaminoglycan with the basic disaccharide unit of N-acetyllactosamine, Gal(b1-4)GlcNAc(b1-3), with sulfate esters at C-6 of GlcNAc and Gal residues. There are two types of KS distinguished by the protein linkage: type I for N-linked via the N-glycan core structure and type II for O-linked via the O-glycan core 2 structure.

Genes:
- FUT8 (101910308): fucosyltransferase 8 [K00717; EC 2.4.1.68]
- B4GALT1 (101918852): beta-1,4-galactosyltransferase 1 [K07966; EC 2.4.1.22, 2.4.1.90, 2.4.1.38, 2.4.1.-]
- B4GALT2 (101916596): beta-1,4-galactosyltransferase 2 [K07967; EC 2.4.1.22, 2.4.1.90, 2.4.1.38, 2.4.1.-]
- B4GALT3 (101910439): beta-1,4-galactosyltransferase 3 [K07968; EC 2.4.1.90, 2.4.1.38, 2.4.1.-]
- 101915824: beta-1,4-galactosyltransferase 3-like [K07968; EC 2.4.1.90, 2.4.1.38, 2.4.1.-]
- B3GNT2 (101910333): UDP-GlcNAc:betaGal beta-1,3-N-acetylglucosaminyltransferase 2 [K00741; EC 2.4.1.149]
- CHST5 (101910347): carbohydrate sulfotransferase 5 [K09671; EC 2.8.2.-]
- B4GALT4 (101915659): beta-1,4-galactosyltransferase 4 [K07969; EC 2.4.1.90, 2.4.1.275, 2.4.1.-]
- B3GNT7 (101919721): UDP-GlcNAc:betaGal beta-1,3-N-acetylglucosaminyltransferase 7 [K09664; EC 2.4.1.-]
- CHST1 (101914171): carbohydrate sulfotransferase 1 [K01022; EC 2.8.2.21]
- ST3GAL3 (101917466): ST3 beta-galactoside alpha-2,3-sialyltransferase 3 [K00781; EC 2.4.3.6]
- CHST2 (101913889): carbohydrate sulfotransferase 2 [K04745; EC 2.8.2.-]
- CHST4 (101918623): carbohydrate sulfotransferase 4-like [K04746; EC 2.8.2.-]
- ST3GAL1 (101915219): ST3 beta-galactoside alpha-2,3-sialyltransferase 1 [K00780; EC 2.4.3.2, 2.4.3.4]
- ST3GAL2 (101916975): ST3 beta-galactoside alpha-2,3-sialyltransferase 2 [K03368; EC 2.4.3.2, 2.4.3.4]

Related pathways:
- N-Glycan biosynthesis; Mucin type O-glycan biosynthesis
